Protein lipoylation via endogenous pathway in Pedobacter steynii

Class: Protein modification. Proteins placed by automatic annotation (unreviewed entries).

Sub-pathway: protein N(6)-(lipoyl)lysine from octanoyl-[acyl-carrier-protein]
Step 1 of 2: lipoyl(octanoyl) transferase (EC 2.3.1.181). Genes: lipB (BFS30_11095, A0A1D7QGA0), lipB (SAMN05421820_110102, A0A1H0F8B2)
  octanoyl-[ACP] + L-lysyl-[protein] = N(6)-octanoyl-L-lysyl-[protein] + holo-[ACP] + H(+) [RHEA:17665]
Step 2 of 2: lipoyl synthase (EC 2.8.1.8). Genes: lipA (BFS30_12285, A0A1D7QGU0)
  [[Fe-S] cluster scaffold protein carrying a second [4Fe-4S](2+) cluster] + N(6)-octanoyl-L-lysyl-[protein] + 2 oxidized [2Fe-2S]-[ferredoxin] + 2 S-adenosyl-L-methionine + 4 H(+) = [[Fe-S] cluster scaffold protein] + N(6)-[(R)-dihydrolipoyl]-L-lysyl-[protein] + 4 Fe(3+) + 2 hydrogen sulfide + 2 5'-deoxyadenosine + 2 L-methionine + 2 reduced [2Fe-2S]-[ferredoxin] [RHEA:16585]

Not placed at a step:
Other members. Genes: lipA (SAMN05421820_11233, A0A1H0H503)
